Carbohydrate-active enzymes of one genome, by CAZy family (locus or protein name [GenBank protein]).
Glycoside Hydrolases (GH) in 15 proteins; GlycosylTransferases (GT) in 28 proteins; Carbohydrate Esterases (CE) in 6 proteins; Carbohydrate-Binding Modules (CBM) in 1 proteins

GH2
  CMASS_08275 (UidA) [WCZ33080.1]
GH3
  CMASS_09575 (NagZ) [WCZ33326.1]
GH13
  CMASS_06910 (GlgX) (fragment) [WCZ32816.1]
  CMASS_04495 (GlgE) [WCZ32349.1]
GH25
  CMASS_04530 (AcM) [WCZ32356.1]
GH32
  CMASS_04095 (BfrA) [WCZ32270.1]
GH76
  CMASS_09370 [WCZ33286.1]
GH77
  CMASS_07695 (MalQ) [WCZ32969.1]
GH154
  CMASS_04300 [WCZ32311.1]
GHnc
  CMASS_03425 (Rpf2) [WCZ32139.1]
  CMASS_06495 (Rpfa2) (fragment) [WCZ32733.1]
  CMASS_03165 [WCZ32088.1]
  CMASS_03670 [WCZ32187.1]
  CMASS_03090 (Rpfa1) [WCZ32073.1]
GT2
  CMASS_09720 (Glft2) [WCZ33355.1]
  CMASS_09780 (HyaD) [WCZ33367.1]
  CMASS_02595 (WbbL) [WCZ31978.1]
  CMASS_05280 [WCZ32498.1]
  CMASS_00550 (Glft1) [WCZ31581.1]
GT4
  CMASS_09615 (Pimb2) [WCZ33334.1]
  CMASS_09765 (Pima2) [WCZ33364.1]
  CMASS_05935 (Pima1) [WCZ32628.1]
  CMASS_01220 (MshA) [WCZ31707.1]
  CMASS_07165 (Pimb1) [WCZ32867.1]
  CMASS_04100 (GlgA) [WCZ32271.1]
  CMASS_03500 (Mgta2) [WCZ32154.1]
  CMASS_01480 (Mgta1) [WCZ31759.1]
GT20
  CMASS_08800 (OtsA) [WCZ33173.1]
GT28
  CMASS_07055 (Murg1) [WCZ32845.1]
GT35
  CMASS_06845 (MalP) [WCZ32803.1]
GT39
  CMASS_03370 (PmT) [WCZ32128.1]
GT51
  CMASS_09995 (Pona1) [WCZ33407.1]
  CMASS_00930 (PbpF) [WCZ31650.1]
GT53
  CMASS_00495 (EmbC) [WCZ31570.1]
GT81
  CMASS_04075 (GpgS) (fragment) [WCZ32266.1]
GT85
  CMASS_00510 (AftA) [WCZ31573.1]
GT87
  CMASS_09245 [WCZ33261.1]
  CMASS_09205 (PimE) [WCZ33253.1]
  CMASS_04640 [WCZ32378.1]
GT89
  CMASS_09705 [WCZ33352.1]
GTnc
  CMASS_09750 [WCZ33361.1]
  CMASS_09755 [WCZ33362.1]
CE1
  CMASS_09700 (FbpC) [WCZ33351.1]
  CMASS_09695 (Fbpa2) [WCZ33350.1]
CE4
  CMASS_00160 (PdaC) [WCZ31504.1]
CE9
  CMASS_08850 (NagA) [WCZ33183.1]
CE14
  CMASS_04010 (MshB) [WCZ32253.1]
  CMASS_03735 (McA) [WCZ32199.1]
CBM48+GH13
  CMASS_04490 (GlgB) [WCZ32348.1]

Name of this entry: Corynebacterium massiliense DSM 45435.